Tetrahydrofolate biosynthesis in Vibrio ezurae NBRC 102218

Class: Cofactor biosynthesis. Proteins placed by automatic annotation (unreviewed entries).

Sub-pathway: 2-amino-4-hydroxy-6-hydroxymethyl-7,8-dihydropteridine diphosphate from 7,8-dihydroneopterin triphosphate
Step 3 of 4: dihydroneopterin aldolase (EC 4.1.2.25); 7,8-dihydroneopterin epimerase (EC 5.1.99.8). Genes: folB (VEZ01S_38_00280, U3CHG2)
  7,8-dihydroneopterin = 6-hydroxymethyl-7,8-dihydropterin + glycolaldehyde [RHEA:10540]
  7,8-dihydroneopterin = 7,8-dihydromonapterin [RHEA:45328]

Sub-pathway: 7,8-dihydrofolate from 2-amino-4-hydroxy-6-hydroxymethyl-7,8-dihydropteridine diphosphate and 4-aminobenzoate
Step 1 of 2: dihydropteroate synthase (EC 2.5.1.15). Genes: folP (VEZ01S_02_00450, U3CAV5)
  (7,8-dihydropterin-6-yl)methyl diphosphate + 4-aminobenzoate = 7,8-dihydropteroate + diphosphate [RHEA:19949]
Step 2 of 2: tetrahydrofolate synthase (EC 6.3.2.17); dihydrofolate synthase (EC 6.3.2.12). Genes: folC (VEZ01S_07_01080, U3AG83)
  (6S)-5,6,7,8-tetrahydrofolyl-(gamma-L-Glu)(n) + L-glutamate + ATP = (6S)-5,6,7,8-tetrahydrofolyl-(gamma-L-Glu)(n+1) + ADP + phosphate + H(+) [RHEA:10580]
  7,8-dihydropteroate + L-glutamate + ATP = 7,8-dihydrofolate + ADP + phosphate + H(+) [RHEA:23584]
  10-formyltetrahydrofolyl-(gamma-L-Glu)(n) + L-glutamate + ATP = 10-formyltetrahydrofolyl-(gamma-L-Glu)(n+1) + ADP + phosphate + H(+) [RHEA:51904]
  (6R)-5,10-methylenetetrahydrofolyl-(gamma-L-Glu)(n) + L-glutamate + ATP = (6R)-5,10-methylenetetrahydrofolyl-(gamma-L-Glu)(n+1) + ADP + phosphate + H(+) [RHEA:51912]

Sub-pathway: 5,6,7,8-tetrahydrofolate from 7,8-dihydrofolate
Step 1 of 1: dihydrofolate reductase (EC 1.5.1.3). Genes: folA (VEZ01S_05_01360, U3AZV8)
  (6S)-5,6,7,8-tetrahydrofolate + NADP(+) = 7,8-dihydrofolate + NADPH + H(+) [RHEA:15009]

Not placed at a step:
Other members. Genes: folK (VEZ01S_02_00830, U3AZ55), VEZ01S_38_00290 (U3B3Y6)
